Organism: Hafnia paralvei. Proteins placed by automatic annotation (unreviewed entries).

Sub-pathway: protoheme from protoporphyrin-IX
Step 1 of 1: protoporphyrin ferrochelatase (EC 4.98.1.1); coproporphyrin ferrochelatase (EC 4.99.1.9). Genes: hemH (CJD50_20840, A0A2A2M7G1)
  heme b + 2 H(+) = protoporphyrin IX + Fe(2+) [RHEA:22584]
  Fe-coproporphyrin III + 2 H(+) = coproporphyrin III + Fe(2+) [RHEA:49572]

Not placed at a step:
Other members. Genes: CJD50_18920 (A0A2A2M8W9)

Pathway: protoheme biosynthesis (porphyrin-containing compound metabolism) in Hafnia paralvei.
